Cargo trafficking to the periciliary membrane

Organism: Danio rerio
Source: Reactome R-DRE-5620920; GO: cilium assembly (GO:0060271)

Inferred computationally, by protein orthology, from the curated human pathway; names of forms and residue numbers follow that pathway's proteins.

Evidence (PubMed): 15314642, 20145001, 20038682, 20603001, 11384985, 22389062, 15998802, 19081074, 22139371, 23567335, 20399632, 22326026, 9362062, 12169685, 20530210, 22085962, 23150559, 11684707, 17574030

Part of: Assembly of the 9+0 primary cilium
Contains the pathways:
- BBSome-mediated cargo-targeting to cilium
- VxPx cargo-targeting to cilium
- Trafficking of myristoylated proteins to the cilium

Genes (sub-pathways included) (23): A0A286Y9X1, A0A2R8QJ79, arf4a, arl3b, arl6, bbip1, bbs1, bbs2, bbs4, bbs5, bbs7, lztfl1, nphp3, pkd2, rab11a, rab11fip3, rab3ip, rab8a, rho, rp2, smo, sstr3a, unc119b